Flagellar assembly - Pseudomonas veronii
KEGG pathway pvr02040
Organism: Pseudomonas veronii (Prokaryotes > Bacteria > other Gammaproteobacteria > Pseudomonas)
Derived from the reference map by orthology, which does not show that the pathway is active here.
Class: Cellular Processes > Cell motility

Genes:
PverR02_22610: flagellar hook-basal body complex protein FliE [K02408]
PverR02_25980: flagellar hook-basal body complex protein FliE [K02408]
PverR02_22605: flagellar M-ring protein FliF [K02409]
PverR02_25975: flagellar M-ring protein FliF [K02409]
PverR02_22600: flagellar motor switch protein FliG [K02410]
PverR02_25970: flagellar motor switch protein FliG [K02410]
PverR02_22595: flagellar assembly protein FliH [K02411]
PverR02_25965: flagellar assembly protein FliH [K02411]
fliI (PverR02_22590): flagellum-specific ATP synthase FliI [K02412; EC 7.4.2.8]
PverR02_25960: flagellar protein export ATPase FliI [K02412; EC 7.4.2.8]
PverR02_22585: flagellar protein FliJ [K02413]
PverR02_25955: flagellar export protein FliJ [K02413]
PverR02_22565: flagellar hook-length control protein FliK [K02414]
PverR02_25950: flagellar hook-length control protein FliK [K02414]
PverR02_30145: flagellar basal body-associated protein FliL [K02415]
PverR02_22560: flagellar basal body-associated protein FliL [K02415]
PverR02_25945: flagellar basal body protein FliL [K02415]
PverR02_22555: flagellar motor switch protein FliM [K02416]
PverR02_25940: flagellar motor switch protein FliM [K02416]
PverR02_23400: hypothetical protein [K02417]
PverR02_22550: flagellar motor switch protein FliN [K02417]
PverR02_25935: flagellar motor switch protein FliN [K02417]
PverR02_25930: flagellar biosynthetic protein FliO [K02418]
PverR02_22545: flagellar biosynthetic protein FliO [K02418]
PverR02_25925: flagellar biosynthetic protein FliP [K02419]
PverR02_22540: flagellar biosynthetic protein FliP [K02419]
PverR02_25920: EscS/YscS/HrcS family type III secretion system export apparatus protein [K02420]
PverR02_22535: flagellar export apparatus protein FliQ [K02420]
PverR02_25915: flagellar biosynthetic protein FliR [K02421]
PverR02_22530: flagellar biosynthetic protein FliR [K02421]
PverR02_22490: flagellar biosynthesis protein FlhA [K02400]
PverR02_26025: flagellar biosynthesis protein FlhA [K02400]
PverR02_22525: flagellar biosynthesis protein FlhB [K02401]
PverR02_26020: flagellar biosynthesis protein FlhB [K02401]
PverR02_24055: flagella basal body P-ring formation protein FlgA [K02386]
PverR02_25850: flagella basal body P-ring formation protein FlgA [K02386]
PverR02_25855: flagellar basal body rod protein FlgB [K02387]
flgB (PverR02_24040): flagellar basal body rod protein FlgB [K02387]
PverR02_25860: flagellar basal body rod protein FlgC [K02388]
PverR02_24035: flagellar basal body rod protein FlgC [K02388]
flgD (PverR02_25865): flagellar basal body rod modification protein [K02389]
PverR02_24030: flagellar biosynthesis protein FlgD [K02389]
PverR02_15925: flagellar hook protein FlgE [K02390]
flgE (PverR02_25870): flagellar hook protein FlgE [K02390]
PverR02_24025: flagellar hook protein FlgE [K02390]
flgF (PverR02_25875): flagellar biosynthesis protein FlgF [K02391]
flgF (PverR02_22690): flagellar biosynthesis protein FlgF [K02391]
PverR02_15930: flagellar basal-body rod protein FlgG [K02392]
PverR02_25880: flagellar basal-body rod protein FlgG [K02392]
PverR02_22685: flagellar basal-body rod protein FlgG [K02392]
flgH (PverR02_25885): flagellar basal body L-ring protein [K02393]
PverR02_22680: flagellar basal body L-ring protein [K02393]
PverR02_25890: flagellar biosynthesis protein FlgI [K02394]
PverR02_22675: flagellar biosynthesis protein FlgI [K02394]
PverR02_25895: flagellar rod assembly protein/muramidase FlgJ [K02395]
PverR02_22670: flagellar rod assembly protein/muramidase FlgJ [K02395]
PverR02_25900: flagellar hook-associated protein FlgK [K02396]
PverR02_22665: flagellar hook-associated protein FlgK [K02396]
PverR02_25905: flagellar hook-associated protein 3 [K02397]
PverR02_22660: flagellar hook-associated protein 3 [K02397]
PverR02_06010: hypothetical protein [K21218]
PverR02_22650: flagellin [K02406]
PverR02_26050: flagellin [K02406]
PverR02_22640: flagellar cap protein FliD [K02407]
PverR02_25985: flagellar hook protein [K02407]
PverR02_22635: flagellar export chaperone FliS [K02422]
PverR02_25990: flagellar export chaperone FliS [K02422]
PverR02_25995: flagellar protein FliT [K02423]
PverR02_22630: flagellar protein FliT [K02423]
PverR02_02575: flagellar motor stator protein MotA [K02556]
motC (PverR02_22450): flagellar motor protein [K02556]
PverR02_26010: flagellar motor stator protein MotA [K02556]
PverR02_26055: chemotaxis protein MotA [K02556]
PverR02_02580: flagellar motor protein MotB [K02557]
PverR02_22445: flagellar motor protein MotD [K02557]
motB (PverR02_26015): flagellar motor protein MotB [K02557]
PverR02_26060: protein MotD [K02557]
PverR02_24060: flagellar biosynthesis anti-sigma factor FlgM [K02398]
PverR02_25845: flagellar biosynthesis anti-sigma factor FlgM [K02398]
PverR02_24065: flagellar biosynthesis protein FlgN [K02399]
PverR02_25840: flagellar protein FlgN [K02399]
PverR02_01230: cystine ABC transporter substrate-binding protein [K02424]
PverR02_29870: ABC transporter substrate-binding protein [K02424]
PverR02_28715: RNA polymerase sigma factor RpoD [K03086]
PverR02_22625: sigma-54-dependent Fis family transcriptional regulator [K10941]
PverR02_26000: protein FlhD [K02403]
PverR02_26005: transcriptional regulator FlhC [K02402]
PverR02_04725: RNA polymerase factor sigma-54 [K03092]
PverR02_22615: sigma-54-dependent Fis family transcriptional regulator [K10943]
PverR02_22475: RNA polymerase sigma factor FliA [K02405]
PverR02_26040: RNA polymerase sigma factor FliA [K02405]

Related pathways:
Bacterial chemotaxis; Bacterial secretion system
